Organism: Salvia hispanica

Inferred computationally, by protein orthology, from the curated rice pathway; names of forms and residue numbers follow that pathway's proteins.

Steps:

(1) syn-copalyl diphosphate->9beta-pimara-7,15-diene
syn-copalyl diphosphate -> 9beta-pimara-7,15-diene
Compartment: plastid stroma
Catalyst: g25891
Where:
  syn-copalyl diphosphate = 5alpha,9beta,10alpha-labda-8(20),13-dien-15-yl diphosphate

Participating genes (1): g25891

Pathway: Momilactone biosynthesis
Plant Reactome R-SHI-1119308; GO: diterpene phytoalexin biosynthetic process (GO:0051502)

Parent pathway: Secondary metabolism